Organism: Bos taurus

Receptors in cell-cell communication lists:
- NGFR: listed by ConnectomeDB2025; inferred from the human pair; PMID 7541633
- NTRK2: listed by ConnectomeDB2025; inferred from the human pair; PMID 11855816, 7679912

Ligand: NTF4